Inorganic Ion Transport and Metabolism in Tropicibacter litoreus R37 CECT 7639
Subsystem of EMBL GEMs Tropicibacter litoreus R37 CECT 7639, a genome-scale metabolic model of Tropicibacter litoreus R37 CECT 7639. It holds 26 reactions and 20 genes.
The model file names no subsystems; reactions are grouped by the subsystem or pathway that their identifiers have in BiGG, VMH, KEGG or MetaCyc, so a group may be only a fragment of its pathway.

1. Calcium / sodium antiporter (1:1)
   Calcium [cytosol] + Sodium [periplasm] <=> Sodium [cytosol] + Calcium [periplasm]
   Genes: WP_085797320.1

2. Chloride transport out via proton antiport (2:1) (periplasm)
   H+ [cytosol] + 2 Chloride [periplasm] => 2 Chloride [cytosol] + H+ [periplasm]

3. Cobalt transport in via permease (no H+)
   Co2+ [periplasm] => Co2+ [cytosol]

4. Cuprous Oxidase (Cu+1), EC 1.16.3
   4 Cu+ + 4 H+ + O2 => 4 Cu2+ + 2 H2O  (periplasm)
   Genes: WP_085796378.1

5. FMNH2-dependent monooxygenase (butanesulfonate), EC 1.14.14.5
   Butanesulfonate + Reduced FMN + O2 => Butanal + FMN + H+ + H2O + Sulfite  (cytosol)

6. Iron (II) transport via ABC system (periplasm)
   ATP [cytosol] + H2O [cytosol] + Fe2+ [periplasm] => ADP [cytosol] + Fe2+ [cytosol] + H+ [cytosol] + Phosphate [cytosol]
   Genes: WP_085798041.1

7. Ferrichrome transport via ABC system (periplasm), EC 3.6.3.34
   ATP [cytosol] + H2O [cytosol] + Ferrichrome [periplasm] => ADP [cytosol] + Ferrichrome [cytosol] + H+ [cytosol] + Phosphate [cytosol]

8. Ferrichrome reductase
   2 Ferrichrome + Reduced riboflavin => 2 Fe2+ + 2 Ferrichrome minus Fe(III) + 2 H+ + Riboflavin  (cytosol)

9. Ferrichrome (minus Fe) secretion (to periplasm)
   Ferrichrome minus Fe(III) [cytosol] + H+ [periplasm] => H+ [cytosol] + Ferrichrome minus Fe(III) [periplasm]

10. Ferrichrome (minus Fe) secretion (to extracellular)
   Ferrichrome minus Fe(III) [periplasm] + H+ [periplasm] => H+ [cytosol] + Ferrichrome minus Fe(III) [extracellular space]

11. Fe-enterobactin transport via ABC system (periplasm), EC 3.6.3.34
   ATP [cytosol] + H2O [cytosol] + Fe-enterobactin [periplasm] => ADP [cytosol] + Fe-enterobactin [cytosol] + H+ [cytosol] + Phosphate [cytosol]

12. Fe-enterobactin reduction (Fe(III)-unloading)
   2 Fe-enterobactin + Reduced riboflavin => 2 Enterochelin + 2 Fe2+ + 2 H+ + Riboflavin  (cytosol)

13. Enterochelin transport (secretion periplasm)
   Enterochelin [periplasm] + H+ [periplasm] => H+ [cytosol] + Enterochelin [extracellular space]
   Genes: WP_085796724.1

14. Ferroxidase, EC 1.16.3.1
   4 Fe2+ + 4 H+ + O2 => 4 Fe3+ + 2 H2O  (periplasm)
   Genes: WP_085796378.1

15. Iron (III) transport via ABC system (periplasm to cytoplasm), EC 3.6.3.30
   ATP [cytosol] + H2O [cytosol] + Fe3+ [periplasm] => ADP [cytosol] + Fe3+ [cytosol] + H+ [cytosol] + Phosphate [cytosol]
   Genes: WP_085796307.1 and WP_085796955.1 and WP_085796958.1

16. Molybdate transport via ABC system (periplasm), EC 3.6.3.29
   ATP [cytosol] + H2O [cytosol] + Molybdate [periplasm] => ADP [cytosol] + H+ [cytosol] + Molybdate [cytosol] + Phosphate [cytosol]
   Genes: WP_085794865.1 and WP_085794866.1 and WP_085794867.1

17. Sodium transport out via proton antiport (cytoplasm to periplasm)
   Sodium [cytosol] + H+ [periplasm] => H+ [cytosol] + Sodium [periplasm]
   Genes: WP_085794988.1 or WP_085795345.1

18. Ammonia reversible transport (periplasm)
   Ammonium [periplasm] <=> Ammonium [cytosol]
   Genes: WP_085795436.1 (can also be spontaneous)

19. O2 transport via diffusion (periplasm)
   O2 [periplasm] <=> O2 [cytosol]
   Genes: none (spontaneous)

20. Salmochelin S4 Fe III transport via ABC system periplasm
   ATP [cytosol] + H2O [cytosol] + Salmochelin-S4-Fe-III [periplasm] => ADP [cytosol] + H+ [cytosol] + Phosphate [cytosol] + Salmochelin-S4-Fe-III [cytosol]

21. Salmochelin S4 Fe III reduction Fe III unloading
   Reduced riboflavin + 2 Salmochelin-S4-Fe-III => 2 Fe2+ + 2 H+ + Riboflavin + 2 Salmochelin-S4  (cytosol)

22. Salmochelin S4 transport secretion periplasm
   H+ [periplasm] + Salmochelin-S4 [periplasm] => H+ [cytosol] + Salmochelin-S4 [extracellular space]

23. Sulfate transport via ABC system (periplasm), EC 3.6.3.25
   ATP [cytosol] + H2O [cytosol] + Sulfate [periplasm] => ADP [cytosol] + H+ [cytosol] + Phosphate [cytosol] + Sulfate [cytosol]
   Genes: WP_085794865.1 and WP_085794866.1 and WP_085794867.1

24. Zinc (Zn+2) transport via ABC system (periplasm), EC 3.6.3.5
   ATP [cytosol] + H2O [cytosol] + Zinc [periplasm] => ADP [cytosol] + H+ [cytosol] + Phosphate [cytosol] + Zinc [cytosol]
   Genes: WP_085794831.1 and WP_085794832.1 and WP_085794834.1

25. Potassium transport in via proton symport (periplasm)
   H+ [periplasm] + Potassium [periplasm] => H+ [cytosol] + Potassium [cytosol]
   Genes: WP_085795445.1 or WP_085798027.1 or (WP_085795445.1 and WP_085796837.1)

26. Potassium transport out via proton antiport (periplasm)
   Potassium [cytosol] + H+ [periplasm] => H+ [cytosol] + Potassium [periplasm]
   Genes: WP_085794988.1 or WP_085795345.1 or WP_085796054.1

Genes: WP_085797320.1, WP_085796378.1, WP_085798041.1, WP_085796307.1, WP_085796955.1, WP_085796958.1, WP_085796724.1, WP_085795445.1, WP_085798027.1, WP_085796837.1, WP_085794988.1, WP_085795345.1, WP_085796054.1, WP_085794865.1, WP_085794866.1, WP_085794867.1, WP_085795436.1, WP_085794831.1, WP_085794832.1, WP_085794834.1